Creatine biosynthesis in Leptobrachium leishanense

Class: Amine and polyamine biosynthesis. Proteins placed by automatic annotation (unreviewed entries).

Sub-pathway: creatine from L-arginine and glycine
Step 1 of 2: glycine amidinotransferase (EC 2.1.4.1). Genes: GATM (A0A8C5MP52)
  L-arginine + glycine = guanidinoacetate + L-ornithine [RHEA:13201]
Step 2 of 2: guanidinoacetate N-methyltransferase (EC 2.1.1.2). Genes: GAMT (A0A8C5LVG6)
  guanidinoacetate + S-adenosyl-L-methionine = creatine + S-adenosyl-L-homocysteine + H(+) [RHEA:10656]
